Pathway: Starch and sucrose metabolism - Sphingomonas changnyeongensis
KEGG pathway schy00500
Organism: Sphingomonas changnyeongensis (Prokaryotes > Bacteria > Alphaproteobacteria > Sphingomonas)
Derived from the reference map by orthology, which does not show that the pathway is active here.
Class: Metabolism > Carbohydrate metabolism

[Reactions]
* D-Glucose 1-phosphate => UDP-glucose. UTP + D-Glucose 1-phosphate <=> Diphosphate + UDP-glucose (R00289, EC 2.7.7.9). Catalysed by UTP--glucose-1-phosphate uridylyltransferase: GVO57_10085.
* D-Glucose 1-phosphate => CDP-glucose. CTP + D-Glucose 1-phosphate <=> Diphosphate + CDP-glucose (R00956, EC 2.7.7.33). Catalysed by glucose-1-phosphate cytidylyltransferase: rfbF (GVO57_04520).
* D-Glucose => D-Glucose 6-phosphate. ATP + D-Glucose <=> ADP + D-Glucose 6-phosphate (R00299, EC 2.7.1.2). Catalysed by glucokinase: GVO57_01000.
* D-Glucose 6-phosphate <=> D-Fructose 6-phosphate (R00771, EC 5.3.1.9). Catalysed by glucose-6-phosphate isomerase: GVO57_09825.
* Maltose => D-Glucose. Maltose + H2O <=> 2 D-Glucose (R00028, EC 3.2.1.20). Catalysed by alpha-glucosidase: GVO57_07995.
* Sucrose => D-Glucose + D-Fructose. Sucrose + H2O <=> D-Fructose + D-Glucose (R00801, EC 3.2.1.20). Catalysed by alpha-glucosidase: GVO57_07995.
* D-Fructose => D-Fructose 6-phosphate. ATP + D-Fructose <=> ADP + D-Fructose 6-phosphate (R00760, EC 2.7.1.4). Catalysed by fructokinase: GVO57_00750.
